Riboflavin metabolism in Ruegeria halocynthiae MOLA R1 13b
Subsystem of EMBL GEMs Ruegeria halocynthiae MOLA R1 13b, a genome-scale metabolic model of Ruegeria halocynthiae MOLA R1 13b. It holds 3 reactions and 4 genes.
The model file names no subsystems; reactions are grouped by the subsystem or pathway that their identifiers have in BiGG, VMH, KEGG or MetaCyc, so a group may be only a fragment of its pathway.

- FMN + H2O → Phosphate + Riboflavin in the cytosol. ACP1 FMN (EC 3.1.3.2), encoded by WP_037316354.1.
- GTP + 3 H2O → Formate + 2 H+ + Diphosphate + 2 5 Diamino 6 hydroxy 4 5 phosphoribosylamino pyrimidine in the cytosol. GTP cyclohydrolase II, encoded by WP_037307654.1 or WP_037315165.1.
- H+ + H2O + 2 5 Diamino 6 hydroxy 4 5 phosphoribosylamino pyrimidine → 5-Amino-6-(5'-phosphoribosylamino)uracil + Ammonium in the cytosol. Diaminohydroxyphosphoribosylaminopyrimidine deaminase, encoded by WP_081894583.1.

Genes: WP_037316354.1, WP_081894583.1, WP_037307654.1, WP_037315165.1